Glycerophospholipid metabolism in Thioalkalivibrio versutus

Class: Membrane lipid metabolism. Proteins placed by automatic annotation (unreviewed entries).

Member: glycerol-3-phosphate dehydrogenase [NAD(P)(+)] (EC 1.1.1.94); glycerol-3-phosphate dehydrogenase (NAD(+)) (EC 1.1.1.8). Genes: gpsA (TVD_11265, A0A0G3GAQ5)
  sn-glycerol 3-phosphate + NAD(+) = dihydroxyacetone phosphate + NADH + H(+) [RHEA:11092]
  sn-glycerol 3-phosphate + NADP(+) = dihydroxyacetone phosphate + NADPH + H(+) [RHEA:11096]
